phaeogem Fistulifera solaris, a genome-scale metabolic model of Fistulifera solaris: subsystems with one or two reactions (part 2 of 9)

cellulose and hemicellulose degradation (cellulolosome)
1. 1,4-beta-xylan xylanohydrolase (3.2.1.8-RXN)
   a (1→4)-β-D-xylan + H2O → a (1->4)-β-D-xylan oligosaccharide  (cytosol)
   Genes: (FisN_3Hh004 and FisN_11Hu038 and FisN_31Hh027 and FisN_3Hh064 and FisN_3Lh004 and FisN_31Lh027 and FisN_3Hu005 and FisN_24Lh239 and FisN_3Hh045 and FisN_11Hh151 and FisN_3Lh045 and FisN_24Hh239 and FisN_3Lh064 and FisN_11Lh151 and FisN_11Lu039) or (FisN_11Hh346 and FisN_11Lh346)

cellulose degradation II (fungi)
1. 1,4-(1,3,1,4)-beta-D-glucan 4-glucanohydrolase (RXN-2043)
   cellulose + H2O → 2 a cellodextrin  (cytosol)
   Genes: FisN_23Lh194 and FisN_23Hh173 and FisN_23Hh194 and FisN_4Hu068 and FisN_24Hh011 and FisN_24Hu257 and FisN_6Hh446 and FisN_6Lh446 and FisN_16Lh017 and FisN_16Hh017 and FisN_23Lh173 and FisN_24Lh011 and FisN_16Lh018 and FisN_16Hh018 and FisN_UnNu122
2. 1,4-beta-D-glucan cellobiohydrolase (3.2.1.91-RXN)
   a cellodextrin + H2O → β-D-cellobiose  (cytosol)
   Genes: (FisN_3Hh004 and FisN_11Hu038 and FisN_31Hh027 and FisN_3Hh064 and FisN_3Lh004 and FisN_31Lh027 and FisN_3Hu005 and FisN_24Lh239 and FisN_3Hh045 and FisN_11Hh151 and FisN_3Lh045 and FisN_24Hh239 and FisN_3Lh064 and FisN_11Lh151 and FisN_11Lu039) or (FisN_11Hh346 and FisN_11Lh346)

urate conversion to allantoin II
1. 5-hydroxyisourate hydrolase (3.5.2.17-RXN)
   (S)-5-hydroxyisourate + H2O → (S)-2-oxo-4-hydroxy-4-carboxy-5-ureidoimidazoline + H+  (cytosol)
   Genes: FisN_4Hh253 and FisN_4Lh253
2. 2-oxo-4-hydroxy-4-carboxy-5-ureidoimidazoline decarboxylase (RXN-6201)
   H+ + (S)-2-oxo-4-hydroxy-4-carboxy-5-ureidoimidazoline → (S)-(+)-allantoin + CO2  (cytosol)
   Genes: FisN_4Hh253 and FisN_4Lh253

urate conversion to allantoin III
1. 5-hydroxyisourate hydrolase (3.5.2.17-RXN)
   (S)-5-hydroxyisourate + H2O → (S)-2-oxo-4-hydroxy-4-carboxy-5-ureidoimidazoline + H+  (cytosol)
   Genes: FisN_4Hh253 and FisN_4Lh253
2. 2-oxo-4-hydroxy-4-carboxy-5-ureidoimidazoline decarboxylase (RXN-6201)
   H+ + (S)-2-oxo-4-hydroxy-4-carboxy-5-ureidoimidazoline → (S)-(+)-allantoin + CO2  (cytosol)
   Genes: FisN_4Hh253 and FisN_4Lh253

arsenate detoxification III (mycothiol)
1. arsenite-transporting ATPase (3.6.3.16-RXN)
   ATP [cytosol] + arsenous acid [cytosol] + H2O [cytosol] → H+ [cytosol] + ADP [cytosol] + arsenous acid [extracellular] + phosphate [cytosol]
   Genes: (FisN_15Lh257 and FisN_15Hh257) or (FisN_1Hh480 and FisN_1Lh480) or (FisN_4Hh557 and FisN_3Lh513 and FisN_4Lh557 and FisN_3Hh513 and FisN_15Lh257 and FisN_15Hh257) or (FisN_12Lh358 and FisN_12Hh358) or (FisN_3Hh513 and FisN_3Lh513)

arsenate detoxification II
1. arsenite-transporting ATPase (3.6.3.16-RXN)
   ATP [cytosol] + arsenous acid [cytosol] + H2O [cytosol] → H+ [cytosol] + ADP [cytosol] + arsenous acid [extracellular] + phosphate [cytosol]
   Genes: (FisN_15Lh257 and FisN_15Hh257) or (FisN_1Hh480 and FisN_1Lh480) or (FisN_4Hh557 and FisN_3Lh513 and FisN_4Lh557 and FisN_3Hh513 and FisN_15Lh257 and FisN_15Hh257) or (FisN_12Lh358 and FisN_12Hh358) or (FisN_3Hh513 and FisN_3Lh513)

roxarsone degradation I
1. arsenite-transporting ATPase (3.6.3.16-RXN)
   ATP [cytosol] + arsenous acid [cytosol] + H2O [cytosol] → H+ [cytosol] + ADP [cytosol] + arsenous acid [extracellular] + phosphate [cytosol]
   Genes: (FisN_15Lh257 and FisN_15Hh257) or (FisN_1Hh480 and FisN_1Lh480) or (FisN_4Hh557 and FisN_3Lh513 and FisN_4Lh557 and FisN_3Hh513 and FisN_15Lh257 and FisN_15Hh257) or (FisN_12Lh358 and FisN_12Hh358) or (FisN_3Hh513 and FisN_3Lh513)

protocatechuate degradation II (ortho-cleavage pathway)
1. 4-Carboxymuconolactone carboxy-lyase (4-CARBOXYMUCONOLACTONE-DECARBOXYLASE-RXN)
   H+ + (2-carboxy-2,5-dihydro-5-oxofuran-2-yl)-acetate → CO2 + (4,5-dihydro-5-oxofuran-2-yl)-acetate  (cytosol)
   Genes: FisN_10Hu007

naringenin biosynthesis (engineered)
1. 4-coumarate--CoA ligase (4-COUMARATE--COA-LIGASE-RXN)
   4-coumarate + CoA + ATP → (E)-4-coumaroyl-CoA + AMP + diphosphate  (cytosol)
   Genes: (FisN_5Lh284 and FisN_5Hh284) or (FisN_32Hu037)
2. Naringenin chalcone isomerase (APIGNAR-RXN)
   naringenin chalcone → (2S)-naringenin  (cytosol)
   Genes: (FisN_10Lh088 and FisN_10Hh088) or (FisN_28Hh012 and FisN_28Lh012) or (FisN_32Hh059 and FisN_32Lh059) or (FisN_10Lh088 and FisN_24Hh121 and FisN_24Hh120 and FisN_9Hh348 and FisN_10Hh088 and FisN_24Lh121 and FisN_9Lh348 and FisN_24Lh120)

4-coumarate degradation (aerobic)
1. 4-coumarate--CoA ligase (4-COUMARATE--COA-LIGASE-RXN)
   4-coumarate + CoA + ATP → (E)-4-coumaroyl-CoA + AMP + diphosphate  (cytosol)
   Genes: (FisN_5Lh284 and FisN_5Hh284) or (FisN_32Hu037)

curcuminoid biosynthesis
1. 4-coumarate--CoA ligase (4-COUMARATE--COA-LIGASE-RXN)
   4-coumarate + CoA + ATP → (E)-4-coumaroyl-CoA + AMP + diphosphate  (cytosol)
   Genes: (FisN_5Lh284 and FisN_5Hh284) or (FisN_32Hu037)

rosmarinic acid biosynthesis I
1. 4-coumarate--CoA ligase (4-COUMARATE--COA-LIGASE-RXN)
   4-coumarate + CoA + ATP → (E)-4-coumaroyl-CoA + AMP + diphosphate  (cytosol)
   Genes: (FisN_5Lh284 and FisN_5Hh284) or (FisN_32Hu037)
2. tyrosine aminotransferase (TYROSINE-AMINOTRANSFERASE-RXN)
   L-tyrosine + 2-oxoglutarate ⇌ 3-(4-hydroxyphenyl)pyruvate + L-glutamate  (cytosol)
   Genes: (FisN_21Hh146 and FisN_21Lh146) or (FisN_22Hh121 and FisN_22Lh121) or (FisN_24Hh010 and FisN_24Lh010) or (FisN_25Hu214 and FisN_23Hh166 and FisN_23Lh166) or (FisN_25Lh036 and FisN_25Hh036) or (FisN_13Lh101 and FisN_13Hh101) or (FisN_2Hh220 and FisN_2Lh220) or (FisN_33Hh038 and FisN_33Lh038)

4-coumarate degradation (anaerobic)
1. 4-coumarate--CoA ligase (4-COUMARATE--COA-LIGASE-RXN)
   4-coumarate + CoA + ATP → (E)-4-coumaroyl-CoA + AMP + diphosphate  (cytosol)
   Genes: (FisN_5Lh284 and FisN_5Hh284) or (FisN_32Hu037)

coumarins biosynthesis (engineered)
1. 4-coumarate--CoA ligase (4-COUMARATE--COA-LIGASE-RXN)
   4-coumarate + CoA + ATP → (E)-4-coumaroyl-CoA + AMP + diphosphate  (cytosol)
   Genes: (FisN_5Lh284 and FisN_5Hh284) or (FisN_32Hu037)
2. 4-coumarate--CoA ligase (RXN-1126)
   trans-caffeate + CoA + ATP → (E)-caffeoyl-CoA + AMP + diphosphate  (cytosol)
   Genes: (FisN_5Lh284 and FisN_5Hh284) or (FisN_32Hu037)

avenanthramide biosynthesis
1. 4-coumarate--CoA ligase (4-COUMARATE--COA-LIGASE-RXN)
   4-coumarate + CoA + ATP → (E)-4-coumaroyl-CoA + AMP + diphosphate  (cytosol)
   Genes: (FisN_5Lh284 and FisN_5Hh284) or (FisN_32Hu037)

4-hydroxybenzoate biosynthesis III (plants)
1. 4-coumarate--CoA ligase (4-COUMARATE--COA-LIGASE-RXN)
   4-coumarate + CoA + ATP → (E)-4-coumaroyl-CoA + AMP + diphosphate  (cytosol)
   Genes: (FisN_5Lh284 and FisN_5Hh284) or (FisN_32Hu037)

phaselate biosynthesis
1. 4-coumarate--CoA ligase (4-COUMARATE--COA-LIGASE-RXN)
   4-coumarate + CoA + ATP → (E)-4-coumaroyl-CoA + AMP + diphosphate  (cytosol)
   Genes: (FisN_5Lh284 and FisN_5Hh284) or (FisN_32Hu037)

flavonoid di-C-glucosylation
1. 4-coumarate--CoA ligase (4-COUMARATE--COA-LIGASE-RXN)
   4-coumarate + CoA + ATP → (E)-4-coumaroyl-CoA + AMP + diphosphate  (cytosol)
   Genes: (FisN_5Lh284 and FisN_5Hh284) or (FisN_32Hu037)
2. Naringenin chalcone isomerase (APIGNAR-RXN)
   naringenin chalcone → (2S)-naringenin  (cytosol)
   Genes: (FisN_10Lh088 and FisN_10Hh088) or (FisN_28Hh012 and FisN_28Lh012) or (FisN_32Hh059 and FisN_32Lh059) or (FisN_10Lh088 and FisN_24Hh121 and FisN_24Hh120 and FisN_9Hh348 and FisN_10Hh088 and FisN_24Lh121 and FisN_9Lh348 and FisN_24Lh120)

6-gingerol analog biosynthesis (engineered)
1. 4-coumarate--CoA ligase (4-COUMARATE--COA-LIGASE-RXN)
   4-coumarate + CoA + ATP → (E)-4-coumaroyl-CoA + AMP + diphosphate  (cytosol)
   Genes: (FisN_5Lh284 and FisN_5Hh284) or (FisN_32Hu037)

xanthohumol biosynthesis
1. 4-coumarate--CoA ligase (4-COUMARATE--COA-LIGASE-RXN)
   4-coumarate + CoA + ATP → (E)-4-coumaroyl-CoA + AMP + diphosphate  (cytosol)
   Genes: (FisN_5Lh284 and FisN_5Hh284) or (FisN_32Hu037)

umbelliferone biosynthesis
1. 4-coumarate--CoA ligase (4-COUMARATE--COA-LIGASE-RXN)
   4-coumarate + CoA + ATP → (E)-4-coumaroyl-CoA + AMP + diphosphate  (cytosol)
   Genes: (FisN_5Lh284 and FisN_5Hh284) or (FisN_32Hu037)

flavonoid biosynthesis
1. 4-coumarate--CoA ligase (4-COUMARATE--COA-LIGASE-RXN)
   4-coumarate + CoA + ATP → (E)-4-coumaroyl-CoA + AMP + diphosphate  (cytosol)
   Genes: (FisN_5Lh284 and FisN_5Hh284) or (FisN_32Hu037)
2. Naringenin chalcone isomerase (APIGNAR-RXN)
   naringenin chalcone → (2S)-naringenin  (cytosol)
   Genes: (FisN_10Lh088 and FisN_10Hh088) or (FisN_28Hh012 and FisN_28Lh012) or (FisN_32Hh059 and FisN_32Lh059) or (FisN_10Lh088 and FisN_24Hh121 and FisN_24Hh120 and FisN_9Hh348 and FisN_10Hh088 and FisN_24Lh121 and FisN_9Lh348 and FisN_24Lh120)

4-hydroxyphenylacetate degradation
1. 4-hydroxy-2-oxo-heptandioate succinate semialdehyde-lyase (4-HYDROXY-2-KETOPIMELATE-LYSIS-RXN)
   (4S)-4-hydroxy-2-oxoheptanedioate → succinate semialdehyde + pyruvate  (cytosol)
   Genes: FisN_1Lh520 and FisN_1Hh520
2. succinate-semialdehyde dehydrogenase / glutarate-semialdehyde dehydrogenase (SUCCSEMIALDDEHYDROG-RXN)
   succinate semialdehyde + NADP+ + H2O → succinate + NADPH + 2 H+  (cytosol)
   Genes: (FisN_10Lh211 and FisN_10Hh211) or (FisN_18Hu239)

erythro-tetrahydrobiopterin biosynthesis I
1. GTP cyclohydrolase I (GTP-CYCLOHYDRO-I-RXN)
   GTP + H2O → H+ + 7,8-dihydroneopterin 3'-triphosphate + formate  (cytosol)
   Genes: (FisN_25Hh164 and FisN_25Lh164) or (FisN_11Lh040 and FisN_11Hh040)
2. 2-Amino-4-hydroxy-6-(erythro-1,2,3-trihydroxypropyl) (4.2.3.12-RXN)
   7,8-dihydroneopterin 3'-triphosphate → H+ + (6R)-6-pyruvoyl-5,6,7,8-tetrahydropterin + triphosphate  (cytosol)
   Genes: FisN_1Lh085 and FisN_1Hh085

threo-tetrahydrobiopterin biosynthesis
1. GTP cyclohydrolase I (GTP-CYCLOHYDRO-I-RXN)
   GTP + H2O → H+ + 7,8-dihydroneopterin 3'-triphosphate + formate  (cytosol)
   Genes: (FisN_25Hh164 and FisN_25Lh164) or (FisN_11Lh040 and FisN_11Hh040)
2. 2-Amino-4-hydroxy-6-(erythro-1,2,3-trihydroxypropyl) (4.2.3.12-RXN)
   7,8-dihydroneopterin 3'-triphosphate → H+ + (6R)-6-pyruvoyl-5,6,7,8-tetrahydropterin + triphosphate  (cytosol)
   Genes: FisN_1Lh085 and FisN_1Hh085

ent-kaurene biosynthesis I
1. ent-Copalyl-diphosphate diphosphate-lyase (4.2.3.19-RXN)
   (-)-ent-copalyl diphosphate → diphosphate + ent-kaurene  (cytosol)
   Genes: FisN_2Lh296 and FisN_2Hh296

L-methionine salvage cycle II (plants)
1. 1-aminocyclopropane-1-carboxylate synthase (4.4.1.14-RXN)
   S-adenosyl-L-methionine → H+ + S-methyl-5'-thioadenosine + 1-aminocyclopropane-1-carboxylate  (cytosol)
   Genes: FisN_14Hh260 and FisN_38Hh027 and FisN_14Lh260 and FisN_38Lh027 and FisN_26Lh021 and FisN_26Hh021

ethylene biosynthesis I (plants)
1. S-adenosylmethionine synthetase (S-ADENMETSYN-RXN)
   ATP + L-methionine + H2O → phosphate + diphosphate + S-adenosyl-L-methionine  (cytosol)
   Genes: (FisN_5Lh464 and FisN_5Hh464) or (FisN_6Hh237 and FisN_6Lh237) or (FisN_10Hh063 and FisN_10Lh063)
2. 1-aminocyclopropane-1-carboxylate synthase (4.4.1.14-RXN)
   S-adenosyl-L-methionine → H+ + S-methyl-5'-thioadenosine + 1-aminocyclopropane-1-carboxylate  (cytosol)
   Genes: FisN_14Hh260 and FisN_38Hh027 and FisN_14Lh260 and FisN_38Lh027 and FisN_26Lh021 and FisN_26Hh021

cob(II)yrinate a,c-diamide biosynthesis I (early cobalt insertion)
1. sirohydrochlorin cobalt-lyase (4.99.1.3-RXN)
   sirohydrochlorin + Co2+ → cobalt-sirohydrochlorin + 2 H+  (cytosol)
   Genes: FisN_6Hh053 and FisN_6Lh053

2-amino-3-hydroxycyclopent-2-enone biosynthesis
1. Succinyl-CoA:glycine C-succinyl-transferase(decarboxylating) (5-AMINOLEVULINIC-ACID-SYNTHASE-RXN)
   H+ + glycine + succinyl-CoA → CoA + 5-aminolevulinate + CO2  (cytosol)
   Genes: (FisN_3Hh376 and FisN_3Lh376) or (FisN_17Hh011 and FisN_17Lh011) or (FisN_23Hu122)

S-methyl-5'-thioadenosine degradation II
1. 5'-Methylthioadenosine:orthophosphate (5-METHYLTHIOADENOSINE-PHOSPHORYLASE-RXN)
   S-methyl-5'-thioadenosine + phosphate → adenine + S-methyl-5-thio-α-D-ribose 1-phosphate  (cytosol)
   Genes: FisN_12Lh333 and FisN_12Hh333

S-methyl-5'-thioadenosine degradation I
1. 5'-methylthioadenosine nucleosidase (METHYLTHIOADENOSINE-NUCLEOSIDASE-RXN)
   S-methyl-5'-thioadenosine + H2O → 5-(methylsulfanyl)-D-ribose + adenine  (cytosol)
   Genes: (FisN_8Hh363 and FisN_8Lh363) or (FisN_6Lh073 and FisN_6Hh073)
2. 5-methylthioribose kinase (5-METHYLTHIORIBOSE-KINASE-RXN)
   ATP + 5-(methylsulfanyl)-D-ribose → H+ + ADP + S-methyl-5-thio-α-D-ribose 1-phosphate  (cytosol)
   Genes: FisN_2Hh131 and FisN_2Lh131

vancomycin resistance II
1. serine racemase (5.1.1.18-RXN)
   L-serine ⇌ D-serine  (cytosol)
   Genes: (FisN_16Lh092 and FisN_16Hh092) or (FisN_5Lh254 and FisN_5Hh254) or (FisN_15Lh218 and FisN_15Hh218)

PWY-8140
1. serine racemase (5.1.1.18-RXN)
   L-serine ⇌ D-serine  (cytosol)
   Genes: (FisN_16Lh092 and FisN_16Hh092) or (FisN_5Lh254 and FisN_5Hh254) or (FisN_15Lh218 and FisN_15Hh218)

S-methyl-5-thio-alpha-D-ribose 1-phosphate degradation II
1. 5-Methylthio-5-deoxy-D-ribose-1-phosphate ketol-isomerase (5.3.1.23-RXN)
   S-methyl-5-thio-α-D-ribose 1-phosphate ⇌ S-methyl-5-thio-D-ribulose 1-phosphate  (cytosol)
   Genes: FisN_2Hh131 and FisN_2Lh131
2. O-acetylhomoserine (thiol)-lyase (O-ACETYLHOMOSERINE-THIOL-LYASE-RXN)
   O-acetyl-L-homoserine + methanethiol → L-methionine + acetate + H+  (cytosol)
   Genes: FisN_4Lh142 and FisN_4Hh142

S-methyl-5-thio-alpha-D-ribose 1-phosphate degradation III
1. 5-Methylthio-5-deoxy-D-ribose-1-phosphate ketol-isomerase (5.3.1.23-RXN)
   S-methyl-5-thio-α-D-ribose 1-phosphate ⇌ S-methyl-5-thio-D-ribulose 1-phosphate  (cytosol)
   Genes: FisN_2Hh131 and FisN_2Lh131
2. O-acetylhomoserine (thiol)-lyase (O-ACETYLHOMOSERINE-THIOL-LYASE-RXN)
   O-acetyl-L-homoserine + methanethiol → L-methionine + acetate + H+  (cytosol)
   Genes: FisN_4Lh142 and FisN_4Hh142

UDP-N-acetylmuramoyl-pentapeptide biosynthesis II (lysine-containing)
1. UDP-N-acetylmuramoyl-L-alanyl-D-glutamyl-L-lysine:alanyl-D-alanine (6.3.2.10-RXN)
   UDP-N-acetyl-α-D-muramoyl-L-alanyl-γ-D-glutamyl-L-lysine + D-alanyl-D-alanine + ATP → H+ + UDP-N-acetyl-α-D-muramoyl-L-alanyl-γ-D-glutamyl-L-lysyl-D-alanyl-D-alanine + phosphate + ADP  (cytosol)
   Genes: FisN_12Hh324 and FisN_12Lh324
2. Phosphoenolpyruvate:UDP-N-acetyl-D-glucosamine (UDPNACETYLGLUCOSAMENOLPYRTRANS-RXN)
   UDP-N-acetyl-α-D-glucosamine + phosphoenolpyruvate → UDP-N-acetyl-α-D-glucosamine-enolpyruvate + phosphate  (cytosol)
   Genes: (FisN_10Hh194 and FisN_10Lh194) or (FisN_17Lh081 and FisN_17Hh081)

superpathway of glycolysis and the Entner-Doudoroff pathway
1. glucose-6-phosphate 1-dehydrogenase (GLU6PDEHYDROG-RXN)
   D-glucopyranose 6-phosphate + NADP+ → 6-phospho D-glucono-1,5-lactone + NADPH + H+  (cytosol)
   Genes: (FisN_13Hh107 and FisN_6Hh208 and FisN_13Lh107 and FisN_6Lh208) or (FisN_1Hh719 and FisN_1Lh719) or (FisN_12Hh339 and FisN_12Lh339) or (FisN_26Lu131)
2. 6-phosphogluconolactonase (6PGLUCONOLACT-RXN)
   6-phospho D-glucono-1,5-lactone + H2O → H+ + D-gluconate 6-phosphate  (cytosol)
   Genes: (FisN_26Lu131) or (FisN_18Hh061 and FisN_18Lh061) or (FisN_13Hh107 and FisN_6Hh208 and FisN_13Lh107 and FisN_6Lh208) or (FisN_2Lu547) or (FisN_26Hu176)

8-amino-7-oxononanoate biosynthesis III
1. 8-amino-7-oxononanoate synthase (7KAPSYN-RXN)
   H+ + pimeloyl-CoA + L-alanine → CO2 + CoA + (8S)-8-amino-7-oxononanoate  (cytosol)
   Genes: (FisN_17Hh011 and FisN_17Lh011) or (FisN_1Lh622 and FisN_1Hh622) or (FisN_3Hh376 and FisN_3Lh376) or (FisN_16Lh085 and FisN_16Hh085)

2-aminoethylphosphonate degradation I
1. acetaldehyde:NAD+ oxidoreductase (CoA-acetylating) (ACETALD-DEHYDROG-RXN)
   acetaldehyde + CoA + NAD+ ⇌ acetyl-CoA + NADH + H+  (cytosol)
   Genes: FisN_21Lh044 and FisN_21Hh044

sulfoacetaldehyde degradation IV
1. acetaldehyde:NAD+ oxidoreductase (CoA-acetylating) (ACETALD-DEHYDROG-RXN)
   acetaldehyde + CoA + NAD+ ⇌ acetyl-CoA + NADH + H+  (cytosol)
   Genes: FisN_21Lh044 and FisN_21Hh044

2-hydroxypenta-2,4-dienoate degradation
1. acetaldehyde:NAD+ oxidoreductase (CoA-acetylating) (ACETALD-DEHYDROG-RXN)
   acetaldehyde + CoA + NAD+ ⇌ acetyl-CoA + NADH + H+  (cytosol)
   Genes: FisN_21Lh044 and FisN_21Hh044

L-threonine degradation IV
1. threonine aldolase (THREONINE-ALDOLASE-RXN)
   L-threonine ⇌ glycine + acetaldehyde  (cytosol)
   Genes: (FisN_8Lh085 and FisN_8Hh085) or (FisN_13Lh253 and FisN_13Hh253)
2. acetaldehyde:NAD+ oxidoreductase (CoA-acetylating) (ACETALD-DEHYDROG-RXN)
   acetaldehyde + CoA + NAD+ ⇌ acetyl-CoA + NADH + H+  (cytosol)
   Genes: FisN_21Lh044 and FisN_21Hh044

triethylamine degradation
1. acetaldehyde:NAD+ oxidoreductase (CoA-acetylating) (ACETALD-DEHYDROG-RXN)
   acetaldehyde + CoA + NAD+ ⇌ acetyl-CoA + NADH + H+  (cytosol)
   Genes: FisN_21Lh044 and FisN_21Hh044

2-deoxy-D-ribose degradation I
1. acetaldehyde:NAD+ oxidoreductase (CoA-acetylating) (ACETALD-DEHYDROG-RXN)
   acetaldehyde + CoA + NAD+ ⇌ acetyl-CoA + NADH + H+  (cytosol)
   Genes: FisN_21Lh044 and FisN_21Hh044

2'-deoxy-alpha-D-ribose 1-phosphate degradation
1. acetaldehyde:NAD+ oxidoreductase (CoA-acetylating) (ACETALD-DEHYDROG-RXN)
   acetaldehyde + CoA + NAD+ ⇌ acetyl-CoA + NADH + H+  (cytosol)
   Genes: FisN_21Lh044 and FisN_21Hh044
2. D-deoxyribose 1,5-phosphomutase (D-PPENTOMUT-RXN)
   2-deoxy-α-D-ribose 1-phosphate ⇌ 2-deoxy-D-ribose 5-phosphate  (cytosol)
   Genes: FisN_21Lh270 and FisN_21Hh270

ethanol degradation I
1. acetaldehyde dehydrogenase / alcohol dehydrogenase (ALCOHOL-DEHYDROG-RXN)
   ethanol + NAD+ ⇌ acetaldehyde + NADH + H+  (cytosol)
   Genes: (FisN_3Hh142 and FisN_3Lh142) or (FisN_4Lh529 and FisN_4Hh529) or (FisN_20Lh225 and FisN_20Hh225) or (FisN_17Lh242 and FisN_17Hh242) or (FisN_28Hh015) or (FisN_9Lh078 and FisN_9Hh078) or (FisN_2Lh213 and FisN_2Hh213) or (FisN_21Lh044) or (FisN_21Hh044)
2. acetaldehyde:NAD+ oxidoreductase (CoA-acetylating) (ACETALD-DEHYDROG-RXN)
   acetaldehyde + CoA + NAD+ ⇌ acetyl-CoA + NADH + H+  (cytosol)
   Genes: FisN_21Lh044 and FisN_21Hh044

cis-genanyl-CoA degradation
1. acetyl-CoA synthetase (ACETATE--COA-LIGASE-RXN)
   CoA + acetate + ATP ⇌ acetyl-CoA + diphosphate + AMP  (cytosol)
   Genes: (FisN_22Hh084 and FisN_22Lh084) or (FisN_33Lh039 and FisN_33Hh039) or (FisN_2Lh426 and FisN_2Hh426) or (FisN_5Hu307)

PWY-8328
1. acetyl-CoA synthetase (ACETATE--COA-LIGASE-RXN)
   CoA + acetate + ATP ⇌ acetyl-CoA + diphosphate + AMP  (cytosol)
   Genes: (FisN_22Hh084 and FisN_22Lh084) or (FisN_33Lh039 and FisN_33Hh039) or (FisN_2Lh426 and FisN_2Hh426) or (FisN_5Hu307)

ethanol degradation III
1. aldehyde dehydrogenase family 9 member A1 (RXN66-3)
   acetaldehyde + H2O + NAD+ → acetate + NADH + 2 H+  (cytosol)
   Genes: (FisN_21Lh270 and FisN_21Hh270) or (FisN_3Hh371 and FisN_3Lh371) or (FisN_20Hh069 and FisN_20Lh069) or (FisN_37Hh012 and FisN_37Lh012) or (FisN_4Hh551 and FisN_4Lh551) or (FisN_3Lh282)
2. acetyl-CoA synthetase (ACETATE--COA-LIGASE-RXN)
   CoA + acetate + ATP ⇌ acetyl-CoA + diphosphate + AMP  (cytosol)
   Genes: (FisN_22Hh084 and FisN_22Lh084) or (FisN_33Lh039 and FisN_33Hh039) or (FisN_2Lh426 and FisN_2Hh426) or (FisN_5Hu307)

acetate conversion to acetyl-CoA
1. acetyl-CoA synthetase (ACETATE--COA-LIGASE-RXN)
   CoA + acetate + ATP ⇌ acetyl-CoA + diphosphate + AMP  (cytosol)
   Genes: (FisN_22Hh084 and FisN_22Lh084) or (FisN_33Lh039 and FisN_33Hh039) or (FisN_2Lh426 and FisN_2Hh426) or (FisN_5Hu307)

pyruvate fermentation to (R)-acetoin II
1. acetolactate synthase I/II/III large subunit (ACETOLACTSYN-RXN)
   H+ + 2 pyruvate → (S)-2-acetolactate + CO2  (cytosol)
   Genes: (FisN_1Lh101 and FisN_1Hh101) or (FisN_9Hh042 and FisN_9Lh042)

pyruvate fermentation to (S)-acetoin
1. acetolactate synthase I/II/III large subunit (ACETOLACTSYN-RXN)
   H+ + 2 pyruvate → (S)-2-acetolactate + CO2  (cytosol)
   Genes: (FisN_1Lh101 and FisN_1Hh101) or (FisN_9Hh042 and FisN_9Lh042)
2. RXN-6081
   (S)-2-acetolactate + an oxidized electron carrier + H+ → diacetyl + CO2 + a reduced two electron carrier  (cytosol)

pyruvate fermentation to (R)-acetoin I
1. acetolactate synthase I/II/III large subunit (ACETOLACTSYN-RXN)
   H+ + 2 pyruvate → (S)-2-acetolactate + CO2  (cytosol)
   Genes: (FisN_1Lh101 and FisN_1Hh101) or (FisN_9Hh042 and FisN_9Lh042)
2. RXN-6081
   (S)-2-acetolactate + an oxidized electron carrier + H+ → diacetyl + CO2 + a reduced two electron carrier  (cytosol)

glutaryl-CoA degradation
1. acetyl-CoA acyltransferase 2 (ACETYL-COA-ACETYLTRANSFER-RXN)
   2 acetyl-CoA ⇌ acetoacetyl-CoA + CoA  (cytosol)
   Genes: (FisN_20Hh178 and FisN_20Lh178) or (FisN_26Hh168 and FisN_26Lh168) or (FisN_21Hh275 and FisN_21Lh275) or (FisN_10Hh167 and FisN_10Lh167)
2. enoyl-CoA hydratase / 3-hydroxyacyl-CoA dehydrogenase / 3,2-trans-enoyl-CoA isomerase (RXN-11662)
   (S)-3-hydroxybutanoyl-CoA + NAD+ ⇌ acetoacetyl-CoA + NADH + H+  (cytosol)
   Genes: (FisN_10Hh167 and FisN_10Lh167) or (FisN_21Hh275 and FisN_21Lh275) or (FisN_5Hh112 and FisN_5Lh112) or (FisN_15Hh266 and FisN_15Lh266) or (FisN_8Hh286 and FisN_8Lh286) or (FisN_25Hh091 and FisN_25Lh091) or (FisN_11Lh032 and FisN_11Hh032)

isopropanol biosynthesis (engineered)
1. pyruvate-ferredoxin/flavodoxin oxidoreductase (PYRUFLAVREDUCT-RXN)
   pyruvate + CoA + 2 an oxidized ferredoxin [iron-sulfur] cluster ⇌ acetyl-CoA + CO2 + 2 a reduced ferredoxin [iron-sulfur] cluster + H+  (cytosol)
   Genes: FisN_11Lh327 and FisN_11Hh327
2. acetyl-CoA acyltransferase 2 (ACETYL-COA-ACETYLTRANSFER-RXN)
   2 acetyl-CoA ⇌ acetoacetyl-CoA + CoA  (cytosol)
   Genes: (FisN_20Hh178 and FisN_20Lh178) or (FisN_26Hh168 and FisN_26Lh168) or (FisN_21Hh275 and FisN_21Lh275) or (FisN_10Hh167 and FisN_10Lh167)

(R)- and (S)-3-hydroxybutanoate biosynthesis (engineered)
1. acetyl-CoA acyltransferase 2 (ACETYL-COA-ACETYLTRANSFER-RXN)
   2 acetyl-CoA ⇌ acetoacetyl-CoA + CoA  (cytosol)
   Genes: (FisN_20Hh178 and FisN_20Lh178) or (FisN_26Hh168 and FisN_26Lh168) or (FisN_21Hh275 and FisN_21Lh275) or (FisN_10Hh167 and FisN_10Lh167)
2. enoyl-CoA hydratase / 3-hydroxyacyl-CoA dehydrogenase / 3,2-trans-enoyl-CoA isomerase (RXN-11662)
   (S)-3-hydroxybutanoyl-CoA + NAD+ ⇌ acetoacetyl-CoA + NADH + H+  (cytosol)
   Genes: (FisN_10Hh167 and FisN_10Lh167) or (FisN_21Hh275 and FisN_21Lh275) or (FisN_5Hh112 and FisN_5Lh112) or (FisN_15Hh266 and FisN_15Lh266) or (FisN_8Hh286 and FisN_8Lh286) or (FisN_25Hh091 and FisN_25Lh091) or (FisN_11Lh032 and FisN_11Hh032)

polyhydroxybutanoate biosynthesis
1. acetyl-CoA acyltransferase 2 (ACETYL-COA-ACETYLTRANSFER-RXN)
   2 acetyl-CoA ⇌ acetoacetyl-CoA + CoA  (cytosol)
   Genes: (FisN_20Hh178 and FisN_20Lh178) or (FisN_26Hh168 and FisN_26Lh168) or (FisN_21Hh275 and FisN_21Lh275) or (FisN_10Hh167 and FisN_10Lh167)

L-lysine fermentation to acetate and butanoate
1. acetyl-CoA acyltransferase 2 (ACETYL-COA-ACETYLTRANSFER-RXN)
   2 acetyl-CoA ⇌ acetoacetyl-CoA + CoA  (cytosol)
   Genes: (FisN_20Hh178 and FisN_20Lh178) or (FisN_26Hh168 and FisN_26Lh168) or (FisN_21Hh275 and FisN_21Lh275) or (FisN_10Hh167 and FisN_10Lh167)
2. phosphate acetyltransferase (PHOSACETYLTRANS-RXN)
   phosphate + acetyl-CoA ⇌ acetyl phosphate + CoA  (cytosol)
   Genes: FisN_19Hh247 and FisN_1Hh633 and FisN_1Lh633 and FisN_19Lh247

methyl tert-butyl ether degradation
1. acetyl-CoA acyltransferase 2 (ACETYL-COA-ACETYLTRANSFER-RXN)
   2 acetyl-CoA ⇌ acetoacetyl-CoA + CoA  (cytosol)
   Genes: (FisN_20Hh178 and FisN_20Lh178) or (FisN_26Hh168 and FisN_26Lh168) or (FisN_21Hh275 and FisN_21Lh275) or (FisN_10Hh167 and FisN_10Lh167)
2. enoyl-CoA hydratase / 3-hydroxyacyl-CoA dehydrogenase / 3,2-trans-enoyl-CoA isomerase (RXN-11662)
   (S)-3-hydroxybutanoyl-CoA + NAD+ ⇌ acetoacetyl-CoA + NADH + H+  (cytosol)
   Genes: (FisN_10Hh167 and FisN_10Lh167) or (FisN_21Hh275 and FisN_21Lh275) or (FisN_5Hh112 and FisN_5Lh112) or (FisN_15Hh266 and FisN_15Lh266) or (FisN_8Hh286 and FisN_8Lh286) or (FisN_25Hh091 and FisN_25Lh091) or (FisN_11Lh032 and FisN_11Hh032)

pyruvate fermentation to butanol II (engineered)
1. acetyl-CoA acyltransferase 2 (ACETYL-COA-ACETYLTRANSFER-RXN)
   2 acetyl-CoA ⇌ acetoacetyl-CoA + CoA  (cytosol)
   Genes: (FisN_20Hh178 and FisN_20Lh178) or (FisN_26Hh168 and FisN_26Lh168) or (FisN_21Hh275 and FisN_21Lh275) or (FisN_10Hh167 and FisN_10Lh167)
2. enoyl-CoA hydratase / 3-hydroxyacyl-CoA dehydrogenase / 3,2-trans-enoyl-CoA isomerase (RXN-11662)
   (S)-3-hydroxybutanoyl-CoA + NAD+ ⇌ acetoacetyl-CoA + NADH + H+  (cytosol)
   Genes: (FisN_10Hh167 and FisN_10Lh167) or (FisN_21Hh275 and FisN_21Lh275) or (FisN_5Hh112 and FisN_5Lh112) or (FisN_15Hh266 and FisN_15Lh266) or (FisN_8Hh286 and FisN_8Lh286) or (FisN_25Hh091 and FisN_25Lh091) or (FisN_11Lh032 and FisN_11Hh032)

pyruvate fermentation to acetone
1. pyruvate-ferredoxin/flavodoxin oxidoreductase (PYRUFLAVREDUCT-RXN)
   pyruvate + CoA + 2 an oxidized ferredoxin [iron-sulfur] cluster ⇌ acetyl-CoA + CO2 + 2 a reduced ferredoxin [iron-sulfur] cluster + H+  (cytosol)
   Genes: FisN_11Lh327 and FisN_11Hh327
2. acetyl-CoA acyltransferase 2 (ACETYL-COA-ACETYLTRANSFER-RXN)
   2 acetyl-CoA ⇌ acetoacetyl-CoA + CoA  (cytosol)
   Genes: (FisN_20Hh178 and FisN_20Lh178) or (FisN_26Hh168 and FisN_26Lh168) or (FisN_21Hh275 and FisN_21Lh275) or (FisN_10Hh167 and FisN_10Lh167)

acetoacetate degradation (to acetyl CoA)
1. acetyl-CoA acyltransferase 2 (ACETYL-COA-ACETYLTRANSFER-RXN)
   2 acetyl-CoA ⇌ acetoacetyl-CoA + CoA  (cytosol)
   Genes: (FisN_20Hh178 and FisN_20Lh178) or (FisN_26Hh168 and FisN_26Lh168) or (FisN_21Hh275 and FisN_21Lh275) or (FisN_10Hh167 and FisN_10Lh167)

crotonate fermentation (to acetate and cyclohexane carboxylate)
1. acetyl-CoA acyltransferase 2 (ACETYL-COA-ACETYLTRANSFER-RXN)
   2 acetyl-CoA ⇌ acetoacetyl-CoA + CoA  (cytosol)
   Genes: (FisN_20Hh178 and FisN_20Lh178) or (FisN_26Hh168 and FisN_26Lh168) or (FisN_21Hh275 and FisN_21Lh275) or (FisN_10Hh167 and FisN_10Lh167)
2. enoyl-CoA hydratase / 3-hydroxyacyl-CoA dehydrogenase / 3,2-trans-enoyl-CoA isomerase (RXN-11662)
   (S)-3-hydroxybutanoyl-CoA + NAD+ ⇌ acetoacetyl-CoA + NADH + H+  (cytosol)
   Genes: (FisN_10Hh167 and FisN_10Lh167) or (FisN_21Hh275 and FisN_21Lh275) or (FisN_5Hh112 and FisN_5Lh112) or (FisN_15Hh266 and FisN_15Lh266) or (FisN_8Hh286 and FisN_8Lh286) or (FisN_25Hh091 and FisN_25Lh091) or (FisN_11Lh032 and FisN_11Hh032)

jadomycin biosynthesis
1. acetyl-CoA carboxylase / biotin carboxylase 1 (ACETYL-COA-CARBOXYLTRANSFER-RXN)
   ATP + acetyl-CoA + hydrogencarbonate → ADP + phosphate + malonyl-CoA + H+  (cytosol)
   Genes: (FisN_3Hh479 and FisN_3Lh479) or (FisN_19Lh141 and FisN_19Hh141) or (FisN_22Lh187 and FisN_39Lh002 and FisN_22Hh187 and FisN_39Hh002)

fatty acid biosynthesis initiation (type I)
1. acetyl-CoA carboxylase / biotin carboxylase 1 (ACETYL-COA-CARBOXYLTRANSFER-RXN)
   ATP + acetyl-CoA + hydrogencarbonate → ADP + phosphate + malonyl-CoA + H+  (cytosol)
   Genes: (FisN_3Hh479 and FisN_3Lh479) or (FisN_19Lh141 and FisN_19Hh141) or (FisN_22Lh187 and FisN_39Lh002 and FisN_22Hh187 and FisN_39Hh002)

L-homocysteine biosynthesis
1. homoserine O-acetyltransferase (HOMOSERINE-O-ACETYLTRANSFERASE-RXN)
   L-homoserine + acetyl-CoA ⇌ O-acetyl-L-homoserine + CoA  (cytosol)
   Genes: FisN_15Hh342 and FisN_15Lh342
2. O-acetylhomoserine (thiol)-lyase (ACETYLHOMOSER-CYS-RXN)
   O-acetyl-L-homoserine + hydrogen sulfide ⇌ H+ + L-homocysteine + acetate  (cytosol)
   Genes: FisN_4Lh142 and FisN_4Hh142

orcinol degradation
1. Acetylpyruvate acetylhydrolase (ACETYLPYRUVATE-HYDROLASE-RXN)
   acetylpyruvate + H2O → pyruvate + acetate + H+  (cytosol)
   Genes: FisN_21Hh155 and FisN_21Lh155

phosphate acquisition
1. lysosomal acid phosphatase (ACID-PHOSPHATASE-RXN)
   H2O + a phosphate monoester → an alcohol + phosphate  (cytosol)
   Genes: (FisN_32Lh050 and FisN_32Hh050) or (FisN_16Lh259 and FisN_16Hh259) or (FisN_6Lh182 and FisN_6Hh182 and FisN_6Hh342 and FisN_6Lh342) or (FisN_14Lh008 and FisN_14Hh008) or (FisN_20Lh133 and FisN_20Hh133) or (FisN_20Lh216 and FisN_13Lh350 and FisN_20Hh216 and FisN_13Hh350) or (FisN_30Hh012 and FisN_30Lh012) or (FisN_3Lh160 and FisN_3Hh160) or (FisN_28Hh005 and FisN_28Lh005 and FisN_4Lh122 and FisN_4Hh122) or (FisN_28Hh005 and FisN_28Lh005) or (FisN_7Lh251)

L-cysteine biosynthesis I
1. serine O-acetyltransferase (SERINE-O-ACETTRAN-RXN)
   L-serine + acetyl-CoA → O-acetyl-L-serine + CoA  (cytosol)
   Genes: (FisN_13Lh011 and FisN_13Hh011) or (FisN_10Hh166 and FisN_10Lh166) or (FisN_8Hh205 and FisN_8Lh205)
2. cysteine synthase A (ACSERLY-RXN)
   O-acetyl-L-serine + hydrogen sulfide → L-cysteine + acetate + H+  (cytosol)
   Genes: (FisN_41Lu015 and FisN_23Hu260) or (FisN_2Lh366 and FisN_2Hh366) or (FisN_2Hh588 and FisN_2Lh588) or (FisN_4Lh142 and FisN_4Hh142) or (FisN_4Hh119 and FisN_4Lh119 and FisN_11Lu167 and FisN_11Hu166)

mycobactin biosynthesis
1. acyl-ACP synthetase (ACYLACPSYNTH-RXN)
   a long-chain fatty acid + a soluble [acyl-carrier protein] + ATP → a long-chain fatty acyl-[acyl-carrier protein] + AMP + diphosphate  (cytosol)
   Genes: FisN_26Lh078 and FisN_26Hh078
2. [acyl-carrier-protein] S-malonyltransferase (RXN185E-16)
   an [MbtD non-ribosomal peptide synthase] + malonyl-CoA → CoA + a malonyl-[MbtD non-ribosomal peptide synthase]  (cytosol)
   Genes: FisN_23Hh068 and FisN_23Lh068

alkane biosynthesis I
1. acyl-ACP synthetase (ACYLACPSYNTH-RXN)
   a long-chain fatty acid + a soluble [acyl-carrier protein] + ATP → a long-chain fatty acyl-[acyl-carrier protein] + AMP + diphosphate  (cytosol)
   Genes: FisN_26Lh078 and FisN_26Hh078
2. RXN-13262
   a long-chain fatty aldehyde + dioxygen + 2 NADPH + H+ → a long-chain alkane + formate + H2O + 2 NADP+  (cytosol)
   Genes: FisN_33Lh055 and FisN_33Hh055 and FisN_9Lu089

4-aminobenzoate biosynthesis
1. para-aminobenzoate synthetase (PABASYN-RXN)
   chorismate + L-glutamine → 4-amino-4-deoxychorismate + L-glutamate  (cytosol)
   Genes: FisN_21Lh152 and FisN_21Hh152
2. 4-amino-4-deoxychorismate pyruvate-lyase (ADCLY-RXN)
   4-amino-4-deoxychorismate → H+ + 4-aminobenzoate + pyruvate  (cytosol)
   Genes: FisN_21Lh152 and FisN_21Hh152

4-aminobenzoate biosynthesis II
1. 4-amino-4-deoxychorismate pyruvate-lyase (ADCLY-RXN)
   4-amino-4-deoxychorismate → H+ + 4-aminobenzoate + pyruvate  (cytosol)
   Genes: FisN_21Lh152 and FisN_21Hh152

adenine and adenosine salvage V
1. adenosine deaminase (ADENODEAMIN-RXN)
   adenosine + H2O + H+ → inosine + ammonium  (cytosol)
   Genes: (FisN_18Hh096 and FisN_18Lh096) or (FisN_23Hu161 and FisN_8Lu387) or (FisN_4Hu313) or (FisN_25Lh028 and FisN_25Hh028) or (FisN_13Hh274 and FisN_13Lh274) or (FisN_39Hh008 and FisN_39Lh008) or (FisN_11Lh176 and FisN_11Hh176) or (FisN_37Hh032 and FisN_37Lh032) or (FisN_4Hh303) or (FisN_4Lh303)
2. purine-nucleoside phosphorylase (ADENPHOSPHOR-RXN)
   adenosine + phosphate ⇌ adenine + α-D-ribose-1-phosphate  (cytosol)
   Genes: FisN_20Lh119 and FisN_20Hh119

adenine and adenosine salvage VI
1. adenosine kinase (ADENOSINE-KINASE-RXN)
   adenosine + ATP → H+ + AMP + ADP  (cytosol)
   Genes: FisN_19Hh063 and FisN_19Lh063

L-methionine degradation I (to L-homocysteine)
1. adenosylhomocysteinase (ADENOSYLHOMOCYSTEINASE-RXN)
   S-adenosyl-L-homocysteine + H2O → L-homocysteine + adenosine  (cytosol)
   Genes: FisN_12Hh049 and FisN_12Lh049
2. S-adenosylmethionine synthetase (S-ADENMETSYN-RXN)
   ATP + L-methionine + H2O → phosphate + diphosphate + S-adenosyl-L-methionine  (cytosol)
   Genes: (FisN_5Lh464 and FisN_5Hh464) or (FisN_6Hh237 and FisN_6Lh237) or (FisN_10Hh063 and FisN_10Lh063)

autoinducer AI-2 biosynthesis I
1. S-Adenosyl-L-homocysteine homocysteinylribohydrolase (ADENOSYLHOMOCYSTEINE-NUCLEOSIDASE-RXN)
   S-adenosyl-L-homocysteine + H2O → S-ribosyl-L-homocysteine + adenine  (cytosol)
   Genes: (FisN_6Lh073 and FisN_6Hh073) or (FisN_8Hh363 and FisN_8Lh363)

autoinducer AI-2 biosynthesis II (Vibrio)
1. S-Adenosyl-L-homocysteine homocysteinylribohydrolase (ADENOSYLHOMOCYSTEINE-NUCLEOSIDASE-RXN)
   S-adenosyl-L-homocysteine + H2O → S-ribosyl-L-homocysteine + adenine  (cytosol)
   Genes: (FisN_6Lh073 and FisN_6Hh073) or (FisN_8Hh363 and FisN_8Lh363)

adenine and adenosine salvage I
1. purine-nucleoside phosphorylase (ADENPHOSPHOR-RXN)
   adenosine + phosphate ⇌ adenine + α-D-ribose-1-phosphate  (cytosol)
   Genes: FisN_20Lh119 and FisN_20Hh119
2. adenine phosphoribosyltransferase (ADENPRIBOSYLTRAN-RXN)
   adenine + 5-phospho-α-D-ribose 1-diphosphate → AMP + diphosphate  (cytosol)
   Genes: (FisN_19Hh184 and FisN_19Lh184) or (FisN_21Lh220 and FisN_21Hh220)

adenine salvage
1. adenine phosphoribosyltransferase (ADENPRIBOSYLTRAN-RXN)
   adenine + 5-phospho-α-D-ribose 1-diphosphate → AMP + diphosphate  (cytosol)
   Genes: (FisN_19Hh184 and FisN_19Lh184) or (FisN_21Lh220 and FisN_21Hh220)
2. hypoxanthine phosphoribosyltransferase (HYPOXANPRIBOSYLTRAN-RXN)
   hypoxanthine + 5-phospho-α-D-ribose 1-diphosphate → IMP + diphosphate  (cytosol)
   Genes: (FisN_5Hh227 and FisN_5Lh227) or (FisN_21Lh220 and FisN_21Hh220)

adenine and adenosine salvage II
1. adenine phosphoribosyltransferase (ADENPRIBOSYLTRAN-RXN)
   adenine + 5-phospho-α-D-ribose 1-diphosphate → AMP + diphosphate  (cytosol)
   Genes: (FisN_19Hh184 and FisN_19Lh184) or (FisN_21Lh220 and FisN_21Hh220)

sulfite oxidation III
1. adenylyl-sulfate reductase (ADENYLYLSULFATE-REDUCTASE-RXN)
   sulfite + AMP + an oxidized electron carrier + 2 H+ ⇌ adenosine 5'-phosphosulfate + a reduced two electron carrier  (cytosol)
   Genes: FisN_34Hh054
2. 3'-phosphoadenosine 5'-phosphosulfate synthase (SULFATE-ADENYLYLTRANS-RXN)
   ATP + H+ + sulfate ⇌ adenosine 5'-phosphosulfate + diphosphate  (cytosol)
   Genes: (FisN_4Lh520 and FisN_4Hh520) or (FisN_10Lh135 and FisN_10Hh135) or (FisN_5Lh438 and FisN_5Hh438)

sulfite oxidation II
1. adenylyl-sulfate reductase (ADENYLYLSULFATE-REDUCTASE-RXN)
   sulfite + AMP + an oxidized electron carrier + 2 H+ ⇌ adenosine 5'-phosphosulfate + a reduced two electron carrier  (cytosol)
   Genes: FisN_34Hh054
2. ADP:sulfate adenylyltransferase (SULFATE-ADENYLYLTRANSFERASE-ADP-RXN)
   adenosine 5'-phosphosulfate + phosphate → sulfate + H+ + ADP  (cytosol)
   Genes: FisN_2Hh205 and FisN_2Lh205

dissimilatory sulfate reduction I (to hydrogen sufide))
1. adenylyl-sulfate reductase (ADENYLYLSULFATE-REDUCTASE-RXN)
   sulfite + AMP + an oxidized electron carrier + 2 H+ ⇌ adenosine 5'-phosphosulfate + a reduced two electron carrier  (cytosol)
   Genes: FisN_34Hh054
2. 3'-phosphoadenosine 5'-phosphosulfate synthase (SULFATE-ADENYLYLTRANS-RXN)
   ATP + H+ + sulfate ⇌ adenosine 5'-phosphosulfate + diphosphate  (cytosol)
   Genes: (FisN_4Lh520 and FisN_4Hh520) or (FisN_10Lh135 and FisN_10Hh135) or (FisN_5Lh438 and FisN_5Hh438)

sulfate activation for sulfonation
1. 3'-phosphoadenosine 5'-phosphosulfate synthase (SULFATE-ADENYLYLTRANS-RXN)
   ATP + H+ + sulfate ⇌ adenosine 5'-phosphosulfate + diphosphate  (cytosol)
   Genes: (FisN_4Lh520 and FisN_4Hh520) or (FisN_10Lh135 and FisN_10Hh135) or (FisN_5Lh438 and FisN_5Hh438)
2. 3'-phosphoadenosine 5'-phosphosulfate synthase (ADENYLYLSULFKIN-RXN)
   adenosine 5'-phosphosulfate + ATP → H+ + 3'-phosphoadenylyl-sulfate + ADP  (cytosol)
   Genes: (FisN_4Lh520 and FisN_4Hh520) or (FisN_5Lh438 and FisN_5Hh438)

adenosine deoxyribonucleotides de novo biosynthesis
1. ADP reductase (ADPREDUCT-RXN)
   ADP + a reduced thioredoxin → dADP + an oxidized thioredoxin + H2O  (cytosol)
   Genes: (FisN_31Hh043 and FisN_31Lh043) or (FisN_2Lh247 and FisN_2Hh247) or (FisN_2Lh595 and FisN_2Hh595) or (FisN_26Lh058 and FisN_26Hh058) or (FisN_1Hh202 and FisN_1Lh202) or (FisN_13Hh302 and FisN_13Lh302)
2. nucleoside-diphosphate kinase (DADPKIN-RXN)
   ATP + dADP → ADP + dATP  (cytosol)
   Genes: (FisN_1Hh336 and FisN_1Lh336) or (FisN_2Lh595 and FisN_2Hh595) or (FisN_22Hu103 and FisN_3Lu215) or (FisN_9Hh351 and FisN_9Lh351) or (FisN_38Hh022 and FisN_38Lh022) or (FisN_11Lh021 and FisN_11Hh021) or (FisN_5Lh470 and FisN_5Hh470) or (FisN_5Hh116 and FisN_5Lh116) or (FisN_1Hh202 and FisN_1Lh202) or (FisN_6Lh065 and FisN_6Hh065) or (FisN_10Lh023 and FisN_10Hh023) or (FisN_1Hu034)

L-arginine degradation III (arginine decarboxylase/agmatinase pathway)
1. agmatinase (AGMATIN-RXN)
   H2O + agmatine → urea + putrescine  (cytosol)
   Genes: FisN_1Hh406 and FisN_1Lh406

putrescine biosynthesis I
1. agmatinase (AGMATIN-RXN)
   H2O + agmatine → urea + putrescine  (cytosol)
   Genes: FisN_1Hh406 and FisN_1Lh406

L-threonine degradation II
1. Succinyl-CoA:glycine C-succinyl-transferase(decarboxylating) (AKBLIG-RXN)
   glycine + acetyl-CoA ⇌ L-2-amino-3-oxobutanoate + CoA  (cytosol)
   Genes: FisN_3Hh376 and FisN_3Lh376

glycine biosynthesis III
1. L-Alanine:glyoxylate aminotransferase (ALANINE--GLYOXYLATE-AMINOTRANSFERASE-RXN)
   glyoxylate + L-alanine ⇌ glycine + pyruvate  (cytosol)
   Genes: (FisN_13Lh057 and FisN_13Hh057) or (FisN_3Hh087 and FisN_3Lh087)

L-alanine biosynthesis II
1. alanine transaminase (ALANINE-AMINOTRANSFERASE-RXN)
   2-oxoglutarate + L-alanine ⇌ L-glutamate + pyruvate  (cytosol)
   Genes: FisN_3Hh087 and FisN_3Lh087